A KEGG organism pathway
Organism: Dickeya chrysanthemi (Prokaryotes > Bacteria > Enterobacteria > Dickeya)
Genes are placed on KEGG's reference pathway by orthology. The organism may not use every step.
Only part of this genome's gene assignments is listed here.

Reactions:
- UDP-N-acetyl-alpha-D-glucosamine => UDP-N-acetyl-3-(1-carboxyvinyl)-D-glucosamine. Phosphoenolpyruvate + UDP-N-acetyl-alpha-D-glucosamine <=> UDP-N-acetyl-3-(1-carboxyvinyl)-D-glucosamine + Orthophosphate (R00660, EC 2.5.1.7). Catalysed by UDP-N-acetylglucosamine 1-carboxyvinyltransferase: Dd1591_3802.
- UDP-N-acetyl-3-(1-carboxyvinyl)-D-glucosamine => UDP-N-acetylmuramate. UDP-N-acetylmuramate + NAD+ <=> UDP-N-acetyl-3-(1-carboxyvinyl)-D-glucosamine + NADH + H+ (R03191, EC 1.3.1.98). Catalysed by UDP-N-acetylmuramate dehydrogenase: Dd1591_3896.
- UDPMurNAc(oyl-L-Ala-D-gamma-Glu-L-Lys-D-Ala-D-Ala) + di-trans,poly-cis-Undecaprenyl phosphate => MurAc(oyl-L-Ala-D-gamma-Glu-L-Lys-D-Ala-D-Ala)-diphospho-undecaprenol. UDPMurNAc(oyl-L-Ala-D-gamma-Glu-L-Lys-D-Ala-D-Ala) + di-trans,poly-cis-Undecaprenyl phosphate <=> UMP + MurAc(oyl-L-Ala-D-gamma-Glu-L-Lys-D-Ala-D-Ala)-diphospho-undecaprenol (R05629, EC 2.7.8.13). Catalysed by phospho-N-acetylmuramoyl-pentapeptide-transferase: Dd1591_0607.
- UDP-N-acetylmuramoyl-L-alanyl-D-glutamate => UDP-N-acetylmuramoyl-L-alanyl-gamma-D-glutamyl-meso-2,6-diaminopimelate. ATP + UDP-N-acetylmuramoyl-L-alanyl-D-glutamate + meso-2,6-Diaminoheptanedioate <=> ADP + Orthophosphate + UDP-N-acetylmuramoyl-L-alanyl-gamma-D-glutamyl-meso-2,6-diaminopimelate (R02788, EC 6.3.2.13). Catalysed by UDP-N-acetylmuramoyl-L-alanyl-D-glutamate--2,6-diaminopimelate ligase: Dd1591_0605.
- UDP-N-acetylmuramoyl-L-alanyl-D-glutamyl-6-carboxy-L-lysyl-D-alanyl-D-alanine + di-trans,poly-cis-Undecaprenyl phosphate => Undecaprenyl-diphospho-N-acetylmuramoyl-L-alanyl-D-glutamyl-meso-2,6-diaminopimeloyl-D-alanyl-D-alanine. UDP-N-acetylmuramoyl-L-alanyl-D-glutamyl-6-carboxy-L-lysyl-D-alanyl-D-alanine + di-trans,poly-cis-Undecaprenyl phosphate <=> UMP + Undecaprenyl-diphospho-N-acetylmuramoyl-L-alanyl-D-glutamyl-meso-2,6-diaminopimeloyl-D-alanyl-D-alanine (R05630, EC 2.7.8.13). Catalysed by phospho-N-acetylmuramoyl-pentapeptide-transferase: Dd1591_0607.
- UDP-N-acetyl-3-(1-carboxyvinyl)-D-glucosamine => UDP-N-acetylmuramate. UDP-N-acetylmuramate + NADP+ <=> UDP-N-acetyl-3-(1-carboxyvinyl)-D-glucosamine + NADPH + H+ (R03192, EC 1.3.1.98). Catalysed by UDP-N-acetylmuramate dehydrogenase: Dd1591_3896.
- D-Alanine <=> D-Alanyl-D-alanine. ATP + 2 D-Alanine <=> ADP + Orthophosphate + D-Alanyl-D-alanine (R01150, EC 6.3.2.4). Catalysed by D-alanine-D-alanine ligase: Dd1591_3345.
- trans,trans-Farnesyl diphosphate => di-trans,poly-cis-Undecaprenyl diphosphate. trans,trans-Farnesyl diphosphate + 8 Isopentenyl diphosphate <=> di-trans,poly-cis-Undecaprenyl diphosphate + 8 Diphosphate (R06447, EC 2.5.1.31). Catalysed by undecaprenyl diphosphate synthase: Dd1591_3160.

Other genes on the map:
- Dd1591_0604: Peptidoglycan glycosyltransferase [K03587; EC 3.4.16.4]
- Dd1591_0609: cell division protein FtsW [K03588; EC 2.4.99.28]

The pathway described above: Peptidoglycan biosynthesis - Dickeya chrysanthemi
KEGG pathway dze00550
Class: Metabolism > Glycan biosynthesis and metabolism
